Erythritol degradation in Rhodopseudomonas faecalis

Class: Carbohydrate metabolism. Proteins placed by automatic annotation (unreviewed entries).

Member: L-erythrulose-1-phosphate isomerase (EC 5.3.1.33). Genes: tpiA (BJ122_101249, A0A318TL96)
  L-erythrulose 1-phosphate = D-erythrulose 4-phosphate [RHEA:49588]
